Organism: Cucumis sativus

Inferred computationally, by protein orthology, from the curated rice pathway; names of forms and residue numbers follow that pathway's proteins.

Steps, following the curated links (steps without a link are placed after those that make their inputs):

1. Formation of 3-ketosphinganine
L-Ser [cytosol] + PALM-CoA [cytosol] -> 3-ketosphinganine [endoplasmic reticulum membrane] + CO2 [cytosol] + CoA-SH [cytosol]
Catalyst: SPT [endoplasmic reticulum membrane], serine C-palmitoyltransferase activity (EC 2.3.1.50)
Where:
  L-Ser = L-serine zwitterion
  PALM-CoA = palmitoyl-CoA(4-)
  3-ketosphinganine = 3-dehydrosphinganine
  CoA-SH = coenzyme A(4-)
  SPT = any of LOC101209026, LOC101204467

2. Formation of sphinganine
3-ketosphinganine [endoplasmic reticulum membrane] + NADPH [cytosol] -> SPA [endoplasmic reticulum membrane] + NADP+ [cytosol]
Catalyst: LOC101208848 [endoplasmic reticulum membrane], 3-dehydrosphinganine reductase activity (EC 1.1.1.102)
Where:
  SPA = sphinganine

3. Formation of SPAP
SPA [endoplasmic reticulum membrane] + ATP [cytosol] -> ADP [cytosol] + SPAP [cytosol]
Catalyst: LOC101206190 [cytosol], sphingosine kinase activity (EC 2.7.1.91)
Where:
  SPAP = sphinganine 1-phosphate(1-)
Leads to: step 4

4. Formation of phosphoethanolamine
SPAP -> HXAL + PETA
Compartment: cytosol
Catalyst: LOC101217975 [endoplasmic reticulum membrane], sphinganine-1-phosphate aldolase activity (EC 4.1.2.27)
Where:
  HXAL = hexadecanal
  PETA = O-phosphoethanolamine

5. Formation of dihydroceramide
SPA [endoplasmic reticulum membrane] + LCFA-CoA [cytosol] -> DHCE [endoplasmic reticulum membrane] + CoA-SH [cytosol]
Catalyst: SAT [endoplasmic reticulum membrane], sphingosine N-acyltransferase activity (EC 2.3.1.24)
Where:
  LCFA-CoA = long-chain fatty acyl-CoA
  DHCE = dihydroceramide
  SAT = any of LOC101205881, LOC101216753
Leads to: step 8, step 7, step 6

6. Formation of ceramide 1-phosphate
CERA [endoplasmic reticulum membrane] + ATP [cytosol] -> ADP [cytosol] + C1P [endoplasmic reticulum membrane]
Catalyst: LOC101222000 [cytosol], ceramide kinase activity (EC 2.7.1.138)
Where:
  CERA = N-acylsphingoid
  C1P = N-acylsphingosine 1-phosphate

7. Formation of phytoceramide
O2 [cytosol] + DHCE [endoplasmic reticulum membrane] + NADPH [cytosol] -> phytoceramide [endoplasmic reticulum membrane] + H2O + NADP+ [cytosol]
Catalyst: FAH [endoplasmic reticulum membrane], fatty acid 2-hydroxylase activity
Where:
  FAH = any of Homologues of FAH, LOC101223157
  Homologues of FAH = any of LOC101203795, LOC101206018

8. Formation of CERA
DHCE [endoplasmic reticulum membrane] + O2 [cytosol] + NADPH [cytosol] -> CERA [endoplasmic reticulum membrane] + H2O + NADP+ [cytosol]
Catalyst: LOC101207762 [endoplasmic reticulum membrane], sphingolipid delta-4 desaturase activity (EC 1.14.19.17)

Genes (12): LOC101203795, LOC101204467, LOC101205881, LOC101206018, LOC101206190, LOC101207762, LOC101208848, LOC101209026, LOC101216753, LOC101217975, LOC101222000, LOC101223157

These steps make up the pathway: Sphingolipid metabolism
Plant Reactome R-CSA-1119325; GO: sphingolipid metabolic process (GO:0006665)

Parent pathway: Fatty acid and lipid metabolism